EMBL GEMs Ornithobacterium rhinotracheale DSM 15997: Methionine Metabolism
Organism: Ornithobacterium rhinotracheale DSM 15997
11 reactions and 6 genes.
The model file names no subsystems; reactions are grouped by the subsystem or pathway that their identifiers have in BiGG, VMH, KEGG or MetaCyc, so a group may be only a fragment of its pathway.

reaction | equation | compartment | EC | gene rule | PMID
Adenosylhomocysteinase | S-Adenosyl-L-homocysteine + H2O <=> Adenosine + L-Homocysteine | cytosol | 3.3.1.1 | - | -
Cystathionine beta synthase | L-Homocysteine + L-Serine => L-Cystathionine + H2O | cytosol | 4.2.1.22 | ORNRH_RS10260 [WP_014791775_1] | -
Cystathionine b-lyase | L-Cystathionine + H2O => L-Homocysteine + Ammonium + Pyruvate | cytosol | 4.4.1.8 | ORNRH_RS01980 [WP_014790235_1] | -
S-adenosylhomocysteine nucleosidase | S-Adenosyl-L-homocysteine + H2O => Adenine + S-Ribosyl-L-homocysteine | cytosol | 3.2.2.9 | mtnN [WP_014791594_1] | -
S-ribosylhomocysteine cleavage enzyme | S-Ribosyl-L-homocysteine => 4,5-dihydroxy-2,3-pentanedione + L-Homocysteine | cytosol | 4.4.1.21 | ORNRH_RS09270 [WP_014791593_1] | -
4,5-dihydroxy-2,3-pentanedione cyclization (spontaneous) | 4,5-dihydroxy-2,3-pentanedione => (2R,4S)-2-methyl-2,4-dihydroxydihydrofuran-3-one | cytosol | - | none (spontaneous) | -
(2R,4S)-2-methyl-2,3,3,4-tetrahydroxytetrahydrofuran synthesis (spontaneous) | H2O + (2R,4S)-2-methyl-2,4-dihydroxydihydrofuran-3-one => (2R,4S)-2-methyl-2,3,3,4-tetrahydroxytetrahydrofuran | cytosol | - | none (spontaneous) | -
Cytosine 5 methyltransferase | S-Adenosyl-L-methionine + Cytosine <=> S-Adenosyl-L-homocysteine + H+ + 5-Methylcytosine | cytosol | 2.1.1.37 | - | -
Methionine adenosyltransferase | ATP + H2O + L-Methionine => S-Adenosyl-L-methionine + Phosphate + Diphosphate | cytosol | 2.5.1.6 | metK [WP_014790143_1] | -
Methionine oxidation (spontaneous) | Hydrogen peroxide + L-Methionine => H2O + L-Methionine Sulfoxide | cytosol | - | none (spontaneous) | -
L-methionine-S-oxide reductase | L-Methionine Sulfoxide + Reduced thioredoxin => H2O + L-Methionine + Oxidized thioredoxin | cytosol | 1.8.4.14 | msrA [WP_014791077_1] | -